Starch and sucrose metabolism - Acidipropionibacterium virtanenii
KEGG pathway acij00500
Organism: Acidipropionibacterium virtanenii (Prokaryotes > Bacteria > Actinomycetota > Acidipropionibacterium)
Projected from a reference pathway through KEGG orthologs, so not all of it need apply to this organism.
Class: Metabolism > Carbohydrate metabolism

Glycogen degradation, glycogen => glucose-6P (module M00855, complete in this genome)
(1) Starch => D-Glucose 1-phosphate. Starch + Orthophosphate <=> Amylose + D-Glucose 1-phosphate (R02111, EC 2.4.1.1). Catalysed by glycogen phosphorylase: glgP (JS278_01564); 4-alpha-glucanotransferase: malQ (JS278_01102); glycogen debranching enzyme: glgX (JS278_01566).
(2) D-Glucose 1-phosphate <=> D-Glucose 6-phosphate (R08639, EC 5.4.2.2). Catalysed by phosphoglucomutase: pgm (JS278_01556).

Trehalose biosynthesis, D-glucose-1P => trehalose (module M00565, partly present)
(1) D-Glucose 1-phosphate => ADP-glucose. ATP + D-Glucose 1-phosphate <=> Diphosphate + ADP-glucose (R00948, EC 2.7.7.27). Catalysed by glucose-1-phosphate adenylyltransferase: glgC (JS278_02155).
(2) ADP-glucose => Amylose. Reaction R02421. No gene is listed for this step.
(3) Amylose <=> Starch (R02110, EC 2.4.1.18). Catalysed by 1,4-alpha-glucan branching enzyme: glgB_2 (JS278_01561), glgB_1 (JS278_00423).
(4) Starch => Maltodextrin. Reaction R11261. No gene is listed for this step.
(5) Maltodextrin <=> 1-alpha-D-[(1->4)-alpha-D-Glucosyl](n-1)-alpha-D-glucopyranoside (R01824, EC 5.4.99.15). Catalysed by (1->4)-alpha-D-glucan 1-alpha-D-glucosylmutase: treY (JS278_02712).
(6) 1-alpha-D-[(1->4)-alpha-D-Glucosyl](n-1)-alpha-D-glucopyranoside => alpha,alpha-Trehalose. 1-alpha-D-[(1->4)-alpha-D-Glucosyl](n-1)-alpha-D-glucopyranoside + H2O <=> alpha,alpha-Trehalose + Maltodextrin (R11256, EC 3.2.1.141). Catalysed by maltooligosyltrehalose trehalohydrolase: treZ (JS278_02716).

Further reactions
* D-Glucose 1-phosphate => UDP-glucose. UTP + D-Glucose 1-phosphate <=> Diphosphate + UDP-glucose (R00289, EC 2.7.7.9). Catalysed by UTP--glucose-1-phosphate uridylyltransferase: JS278_02385.
* D-Glucose => D-Glucose 6-phosphate. ATP + D-Glucose <=> ADP + D-Glucose 6-phosphate (R00299, EC 2.7.1.2). Catalysed by glucokinase: glkA (JS278_02079).
* alpha,alpha-Trehalose => D-Glucose + beta-D-Glucose 1-phosphate. alpha,alpha-Trehalose + Orthophosphate <=> D-Glucose + beta-D-Glucose 1-phosphate (R02727, EC 2.4.1.64). Catalysed by alpha,alpha-trehalose phosphorylase: treP_2 (JS278_01559), treP_1 (JS278_00381).
* D-Glucose 6-phosphate <=> D-Fructose 6-phosphate (R00771, EC 5.3.1.9). Catalysed by glucose-6-phosphate isomerase: pgi (JS278_02660).
* UDP-glucose + D-Glucose 6-phosphate => alpha,alpha'-Trehalose 6-phosphate. UDP-glucose + alpha-D-Glucose 6-phosphate <=> UDP + alpha,alpha'-Trehalose 6-phosphate (R02737, EC 2.4.1.15). Catalysed by trehalose 6-phosphate synthase: otsA (JS278_01865).
* alpha,alpha'-Trehalose 6-phosphate => alpha,alpha-Trehalose. alpha,alpha'-Trehalose 6-phosphate + H2O <=> alpha,alpha-Trehalose + Orthophosphate (R02778, EC 3.1.3.12). Catalysed by trehalose 6-phosphate phosphatase: otsB (JS278_01864).
* D-Glucose 1-phosphate + ADP-glucose => alpha-Maltose 1-phosphate. ADP-glucose + D-Glucose 1-phosphate <=> ADP + alpha-Maltose 1-phosphate (R11530, EC 2.4.1.342). Catalysed by alpha-maltose-1-phosphate synthase: glgM (JS278_02156).
* alpha-Maltose 1-phosphate => Amylose. alpha-Maltose 1-phosphate + Amylose(n) <=> Orthophosphate + Amylose(n+2) (R09994, EC 2.4.99.16). Catalysed by starch synthase (maltosyl-transferring): glgE1 (JS278_01563).
* Cellobiose => D-Glucose. Cellobiose + H2O <=> 2 D-Glucose (R00306, EC 3.2.1.21). Catalysed by beta-glucosidase: JS278_00339, bglB (JS278_01484); beta-glucosidase: bglA (JS278_02569).
* 6-Phospho-beta-D-glucosyl-(1,4)-D-glucose => D-Glucose 6-phosphate + D-Glucose. 6-Phospho-beta-D-glucosyl-(1,4)-D-glucose + H2O <=> D-Glucose + D-Glucose 6-phosphate (R00839, EC 3.2.1.86). Catalysed by 6-phospho-beta-glucosidase: licH (JS278_02577).
* Cellodextrin => Cellobiose + D-Glucose. Cellodextrin + (n-2) H2O <=> (n-2) D-Glucose + Cellobiose (R02887, EC 3.2.1.21). Catalysed by beta-glucosidase: JS278_00339, bglB; beta-glucosidase: bglA.
* Starch <=> Dextrin + Maltose (R02112, EC 3.2.1.133). Catalysed by cyclomaltodextrinase / maltogenic alpha-amylase / neopullulanase: tvaII (JS278_02207).
* Maltose => D-Glucose. Maltose + H2O <=> 2 D-Glucose (R00028, EC 3.2.1.20). Catalysed by alpha-glucosidase: malL_1 (JS278_00324).
* Maltose => D-Glucose + Amylose. Amylose + n D-Glucose <=> n Maltose (R05196, EC 2.4.1.25). Catalysed by 4-alpha-glucanotransferase: malQ.
* Maltose => alpha-Maltose 1-phosphate. ATP + Maltose <=> ADP + alpha-Maltose 1-phosphate (R09945, EC 2.7.1.175). Catalysed by maltokinase: mak (JS278_01562).
* Dextrin => D-Glucose. Dextrin + H2O <=> D-Glucose + Dextrin (R01791, EC 3.2.1.10). Catalysed by oligo-1,6-glucosidase: malL_2 (JS278_00358).
* Cyclomaltodextrin => Maltodextrin. Cyclomaltodextrin + H2O <=> Maltodextrin (R03122, EC 3.2.1.54). Catalysed by cyclomaltodextrinase / maltogenic alpha-amylase / neopullulanase: tvaII.
* Maltodextrin => Maltose. Maltodextrin + H2O <=> Maltose (R11262, EC 3.2.1.133). Catalysed by cyclomaltodextrinase / maltogenic alpha-amylase / neopullulanase: tvaII.
* Sucrose => D-Glucose + D-Fructose. Sucrose + H2O <=> D-Fructose + D-Glucose (R00801, EC 3.2.1.10, 3.2.1.20, 3.2.1.26). Catalysed by oligo-1,6-glucosidase: malL_2; alpha-glucosidase: malL_1; beta-fructofuranosidase: sacA (JS278_00214), bfrA (JS278_00353).
* D-Fructose => D-Fructose 6-phosphate. ATP + D-Fructose <=> ADP + D-Fructose 6-phosphate (R00760, EC 2.7.1.4). Catalysed by fructokinase: scrK (JS278_00213).
* Sucrose 6-phosphate => D-Fructose + D-Glucose 6-phosphate. Sucrose 6-phosphate + H2O <=> D-Fructose + D-Glucose 6-phosphate (R03921, EC 3.2.1.26). Catalysed by beta-fructofuranosidase: sacA, bfrA.
* Isomaltose => D-Glucose. Isomaltose + H2O <=> alpha-D-Glucose + D-Glucose (R01718, EC 3.2.1.10). Catalysed by oligo-1,6-glucosidase: malL_2.
* beta-D-Glucoside => D-Glucose. beta-D-Glucoside + H2O <=> D-Glucose + ROH (R03527, EC 3.2.1.21). Catalysed by beta-glucosidase: JS278_00339, bglB; beta-glucosidase: bglA.

Modules complete in this genome
* Glycogen degradation, glycogen => glucose-6P (M00855)
